16bestgem Desmarestia herbacea MALE: cardiolipin biosynthesis I
Organism: Desmarestia herbacea
3 reactions and 7 genes.

1. 3-phosphatidyl-1'-glycerol-3'-phosphate synthase
   a CDP-diacylglycerol + sn-glycerol 3-phosphate => CMP + a phosphatidylglycerophosphate + H+  (cytosol)
   Genes: D_herbacea_M_contig281_7667_1

2. phosphatidylglycerophosphatase
   a phosphatidylglycerophosphate + H2O => a phosphatidylglycerol + phosphate  (cytosol)
   Genes: (D_herbacea_M_contig2_4963_1) or (D_herbacea_M_contig9_15686_1) or (D_herbacea_M_contig133_2131_1) or (D_herbacea_M_contig8_14974_1)

3. CARDIOLIPSYN-RXN
   2 a phosphatidylglycerol => a cardiolipin + glycerol  (cytosol)
   Genes: (D_herbacea_M_contig92_15836_1) or (D_herbacea_M_contig5_11815_1)

Genes: D_herbacea_M_contig92_15836_1, D_herbacea_M_contig5_11815_1, D_herbacea_M_contig2_4963_1, D_herbacea_M_contig9_15686_1, D_herbacea_M_contig133_2131_1, D_herbacea_M_contig8_14974_1, D_herbacea_M_contig281_7667_1